CMP-3-deoxy-D-manno-octulosonate biosynthesis in Pseudidiomarina sediminum

Class: Nucleotide-sugar biosynthesis. Proteins placed by automatic annotation (unreviewed entries).

Sub-pathway: CMP-3-deoxy-D-manno-octulosonate from 3-deoxy-D-manno-octulosonate and CTP
Step 1 of 1: 3-deoxy-manno-octulosonate cytidylyltransferase (EC 2.7.7.38). Genes: kdsB (CWI80_08565, A0A432Z435)
  3-deoxy-alpha-D-manno-oct-2-ulosonate + CTP = CMP-3-deoxy-beta-D-manno-octulosonate + diphosphate [RHEA:23448]
